Clusters of the STRING functional association network
Organism: Callithrix jacchus

Mixed, incl. Toll signaling pathway, and Protein cordon-bleu-like: SIM2, PALM3, POU6F2, SLC6A2, COBL, RAB37, THSD4, ADAMTS12, CTSE, SUGP2
Mixed, incl. Toll signaling pathway, and Protein cordon-bleu-like: PALM3, POU6F2, SLC6A2, COBL, THSD4
Mixed, incl. Homologues of snake disintegrins, and Fertilization: GLIPR1L1, MYEF2, ADAM18, F6YRG0_CALJA, F6Y7G4_CALJA, ADAM32, IZUMO2, ADAM8, STXBP6, ADAM2, SAA1, TPST2, ZP2, LGI4, MTUS1, ADAM12, PRSS37, ADAM22, ADAM20, C19orf71, ZNF655, ZP3, ZP4, HYAL4, C4BPB, DHRS7, SH3PXD2B, REG4, ADAM28, SCX, ZNF696, F7IT65_CALJA, METRNL, ADAM29, C4BPA, LGI1, TMEM140, LGI2, ADAMTSL5, IZUMO3, IZUMO4, LGI3, ADAM33, CTXN2, ADAM30, ENSCJAP00000069727, ENSCJAP00000070473, ADAM23, ENSCJAP00000072373, FCER2, ENSCJAP00000073825, SH3PXD2A, DOK4, ENSCJAP00000075463, TMEM184B, ENSCJAP00000078814
Mixed, incl. Homologues of snake disintegrins, and Fertilization: GLIPR1L1, MYEF2, ADAM18, F6YRG0_CALJA, F6Y7G4_CALJA, ADAM32, IZUMO2, ADAM8, STXBP6, ADAM2, SAA1, TPST2, ZP2, LGI4, MTUS1, ADAM12, PRSS37, ADAM22, ADAM20, C19orf71, ZP3, ZP4, HYAL4, C4BPB, DHRS7, SH3PXD2B, REG4, ADAM28, SCX, F7IT65_CALJA, METRNL, ADAM29, C4BPA, LGI1, LGI2, IZUMO3, IZUMO4, LGI3, CTXN2, ADAM30, ENSCJAP00000069727, ENSCJAP00000070473, ADAM23, ENSCJAP00000072373, FCER2, ENSCJAP00000073825, SH3PXD2A, ENSCJAP00000075463, ENSCJAP00000078814
ADAM Cysteine-Rich Domain, and EPTP domain: MYEF2, ADAM18, F6YRG0_CALJA, F6Y7G4_CALJA, ADAM8, STXBP6, LGI4, MTUS1, ADAM12, ADAM22, ADAM20, DHRS7, SH3PXD2B, ADAM28, SCX, F7IT65_CALJA, METRNL, LGI1, LGI2, LGI3, CTXN2, ENSCJAP00000070473, ADAM23, ENSCJAP00000072373, ENSCJAP00000073825, SH3PXD2A
ADAM Cysteine-Rich Domain, and EPTP domain: ADAM18, F6YRG0_CALJA, F6Y7G4_CALJA, ADAM8, LGI4, MTUS1, ADAM22, ADAM20, SH3PXD2B, ADAM28, SCX, F7IT65_CALJA, METRNL, LGI1, LGI2, LGI3, ENSCJAP00000070473, ADAM23, ENSCJAP00000072373, ENSCJAP00000073825
LGI-ADAM interactions, and Disintegrin, conserved site: LGI4, ADAM22, ADAM28, METRNL, LGI1, LGI2, ADAM23
Interaction With Cumulus Cells And The Zona Pellucida: ADAM18, F6YRG0_CALJA, F6Y7G4_CALJA, ADAM20, ENSCJAP00000070473, ENSCJAP00000072373
Invadopodia formation, and Exocyst complex component Sec3, PIP2-binding N-terminal domain: MYEF2, STXBP6, ADAM12, DHRS7, SH3PXD2A
Mixed, incl. Interaction With Cumulus Cells And The Zona Pellucida, and Negative regulation of complement activation, classical pathway: GLIPR1L1, ADAM32, IZUMO2, ADAM2, SAA1, TPST2, ZP2, PRSS37, C19orf71, ZP3, ZP4, HYAL4, C4BPB, REG4, ADAM29, C4BPA, IZUMO3, IZUMO4, ADAM30, ENSCJAP00000069727, FCER2, ENSCJAP00000075463, ENSCJAP00000078814
Mixed, incl. Izumo sperm-egg fusion, Ig domain-associated, and Peptidyl-tyrosine sulfation: GLIPR1L1, ADAM32, IZUMO2, ADAM2, TPST2, PRSS37, IZUMO3, IZUMO4
Mixed, incl. Structural constituent of egg coat, and Response to symbiont: SAA1, ZP2, ZP3, ZP4, HYAL4, C4BPB, C4BPA, ENSCJAP00000069727, FCER2, ENSCJAP00000075463, ENSCJAP00000078814
Structural constituent of egg coat, and Chondroitin sulfate catabolic process: ZP2, ZP3, ZP4, HYAL4, ENSCJAP00000069727
Mixed, incl. snoRNA splicing, and Ist3-like, RNA recognition motif: RBMX2, GPKOW, CWC27, DHX16, RNF113A, SNIP1, BUD13
Mixed, incl. DOK4/5/6, PH domain, and UNC-6/NTR/C345C module: ZNF655, ZNF696, TMEM140, ADAMTSL5, ADAM33, DOK4, TMEM184B
Mostly uncharacterized, incl. Neurabin-like family, and Paraneoplastic antigen Ma: CUZD1, NCDN, RGS8, PPP1R9B, SAMD14, SAMD10, DNER, KLHL11, CLIP1, PNMA2, ARHGAP26, ZIC4, PALM, ERC1, C2CD4B, AMPH, PNMA1, CDR2L, IGLON5, GRIPAP1, AVPI1, TMEM151B
Mixed, incl. Paraneoplastic antigen Ma, and Extrinsic component of postsynaptic endosome membrane: CUZD1, NCDN, RGS8, DNER, KLHL11, CLIP1, PNMA2, ARHGAP26, ZIC4, ERC1, AMPH, PNMA1, IGLON5, GRIPAP1
Mixed, incl. GRAF family, and Amphiphysin: DNER, ARHGAP26, ZIC4, AMPH, IGLON5
Mixed, incl. Extrinsic component of postsynaptic endosome membrane, and Rab-binding domain FIP-RBD: NCDN, RGS8, KLHL11, CLIP1, ERC1, GRIPAP1
Mixed, incl. Neurabin-like family, and Aveugle-like, SAM domain: PPP1R9B, SAMD14, SAMD10, PALM, C2CD4B, AVPI1
Mixed, incl. Tripartite DENN domain, and Chordin-like protein 1/2: CDPF1, KRT17, GOLIM4, ZNF691, VIT, HMCN1, AVL9, DNLZ, ADIRF, INSYN2B, DENND11, CHRDL2, ENTPD7, C1orf116, WDR89, VWCE, FAM45A, DENND6A, POU3F1, C6orf132, CHRDL1, CLEC3A, IKBIP, C12orf75, FUOM, BNC1, TMEM38B, TTC9, ENSCJAP00000074416, SCEL
Mixed, incl. Tripartite DENN domain, and G2F domain: KRT17, GOLIM4, HMCN1, AVL9, ADIRF, INSYN2B, DENND11, C1orf116, FAM45A, DENND6A, POU3F1, C6orf132, IKBIP, C12orf75, FUOM, BNC1, TMEM38B, TTC9, SCEL
Mixed, incl. Stabilization of polarity axis, and AVL9/DENND6 domain: KRT17, HMCN1, AVL9, ADIRF, DENND11, C1orf116, FAM45A, DENND6A, POU3F1, FUOM, BNC1, SCEL
Stabilization of polarity axis, and AVL9/DENND6 domain: KRT17, AVL9, DENND11, FAM45A, DENND6A, FUOM
Mixed, incl. G2F domain, and Protein disconnected-like: HMCN1, ADIRF, C1orf116, POU3F1, BNC1, SCEL
Mixed, incl. TRIC channel, and FAM196 family: GOLIM4, INSYN2B, C6orf132, C12orf75, TMEM38B, TTC9
Mixed, incl. Chordin-like protein 1/2, and Ribonucleoside triphosphate catabolic process: CDPF1, ZNF691, VIT, DNLZ, CHRDL2, ENTPD7, WDR89, VWCE, CHRDL1, CLEC3A, ENSCJAP00000074416
Mixed, incl. Chordin-like protein 1/2, and Ribonucleoside triphosphate catabolic process: VIT, CHRDL2, ENTPD7, VWCE, CHRDL1, CLEC3A
Mixed, incl. Structural constituent of eye lens, and Somatotropin hormone family: CLUL1, AMELX, GJA8, CRYGB, BFSP2, KCNG4, CPT2, BFSP1, OPTC, ADGRD2, CRYBA4, CRYBB1, MTFR1, IMPG1, CRYBA2, DNASE1L1, INKA2, CRYBA1, DNASE1L2, HSF4, NIPSNAP3A, TMEM114, BPIFA2, CHAD, TMC8, F7FB59_CALJA, RBP3, CRYAB, GJA3, GCNT2, CRYGS, ENSCJAP00000068537, ENSCJAP00000068658, SPOCK1, FGF12, C2orf80, RGCC, ENSCJAP00000076991, ENSCJAP00000078148, LIM2, CRYBB3
Mixed, incl. Structural constituent of eye lens, and Somatotropin hormone family: CLUL1, AMELX, GJA8, CRYGB, BFSP2, BFSP1, OPTC, CRYBA4, CRYBB1, MTFR1, CRYBA2, DNASE1L1, INKA2, CRYBA1, DNASE1L2, HSF4, NIPSNAP3A, TMEM114, BPIFA2, CHAD, F7FB59_CALJA, RBP3, CRYAB, GJA3, GCNT2, CRYGS, ENSCJAP00000068537, ENSCJAP00000068658, SPOCK1, C2orf80, ENSCJAP00000076991, ENSCJAP00000078148, LIM2, CRYBB3
Structural constituent of eye lens, and Gap junction-mediated intercellular transport: GJA8, CRYGB, BFSP2, BFSP1, CRYBA4, CRYBB1, CRYBA2, CRYBA1, HSF4, TMEM114, CRYAB, GJA3, GCNT2, CRYGS, ENSCJAP00000068537, C2orf80, LIM2, CRYBB3
Structural constituent of eye lens, and Gap junction-mediated intercellular transport: GJA8, CRYGB, BFSP2, BFSP1, CRYBB1, CRYBA1, TMEM114, CRYAB, GJA3, CRYGS, ENSCJAP00000068537, CRYBB3
Structural constituent of eye lens: CRYBA1, CRYAB, GJA3, CRYGS, ENSCJAP00000068537, CRYBB3
Mixed, incl. U2-type post-mRNA release spliceosomal complex, and RNA-binding region-containing protein RBM41/RNPC3: SPACA6, RBM41, TFIP11, DQX1, LRMDA
Mixed, incl. Somatotropin hormone family, and Clusterin-like: CLUL1, AMELX, OPTC, MTFR1, DNASE1L1, NIPSNAP3A, BPIFA2, CHAD, F7FB59_CALJA, RBP3, ENSCJAP00000068658, SPOCK1, ENSCJAP00000076991, ENSCJAP00000078148
Mixed, incl. Mitochondrial fission regulator, and Regulation of bone trabecula formation: AMELX, MTFR1, BPIFA2, CHAD, ENSCJAP00000068658, ENSCJAP00000078148
Mixed, incl. Interphotoreceptor matrix proteoglycan, and Carnitine o-acyltransferase, N-terminal: KCNG4, CPT2, ADGRD2, IMPG1, TMC8, FGF12, RGCC
Mixed, incl. Regulation of enamel mineralization, and Golgi casein kinase, C-terminal, Fam20: ARHGAP6, MMP20, PHEX, C3H4orf36, DMP1, KLK8, MEPE, FAM20B, FJX1, PRAG1, ODAM, ENAM, AMBN, AMTN, KLK4, F6Y357_CALJA, SFT2D3, PEAK1, FAM20A, LOC100409383, QSOX2, H1-2, ENSCJAP00000057844, CA6, FAM20C, WDR72, GASK1A, STKLD1, FAM83H
Mixed, incl. Regulation of enamel mineralization, and ARHGAP6/36, RhoGAP domain: ARHGAP6, MMP20, PHEX, C3H4orf36, DMP1, KLK8, MEPE, ODAM, ENAM, AMBN, AMTN, KLK4, F6Y357_CALJA, SFT2D3, H1-2, ENSCJAP00000057844, CA6, WDR72, FAM83H
Mixed, incl. Regulation of enamel mineralization, and ARHGAP6/36, RhoGAP domain: ARHGAP6, MMP20, PHEX, DMP1, MEPE, ODAM, ENAM, AMBN, AMTN, KLK4, CA6, WDR72, FAM83H
